Organism: Neoroseomonas marina. Proteins placed by automatic annotation (unreviewed entries).

Member: thymidylate synthase (FAD) (EC 2.1.1.148). Genes: thyX (GWK16_22790, A0A848EL38)
  dUMP + (6R)-5,10-methylene-5,6,7,8-tetrahydrofolate + NADPH + H(+) = dTMP + (6S)-5,6,7,8-tetrahydrofolate + NADP(+) [RHEA:29043]

Pathway: dTTP biosynthesis (pyrimidine metabolism) in Neoroseomonas marina.
